A KEGG organism pathway
Organism: Drosophila serrata (Eukaryotes > Animals > Insects > Diptera)
Genes are placed on KEGG's reference pathway by orthology. The organism may not use every step.

Reaction sequence 1
(1) L-Ornithine <=> L-Glutamate 5-semialdehyde. L-Ornithine + 2-Oxoglutarate <=> L-Glutamate 5-semialdehyde + L-Glutamate (R00667, EC 2.6.1.13). Catalysed by ornithine--oxo-acid transaminase: 110187847, Oat (110190054).
(2) L-Glutamate 5-semialdehyde <=> (S)-1-Pyrroline-5-carboxylate. L-Glutamate 5-semialdehyde <=> (S)-1-Pyrroline-5-carboxylate + H2O (R03314). Non-enzymatic.
(3) (S)-1-Pyrroline-5-carboxylate <=> L-Proline. L-Proline + NAD+ <=> (S)-1-Pyrroline-5-carboxylate + NADH + H+ (R01248, EC 1.5.1.2). Catalysed by pyrroline-5-carboxylate reductase: P5cr-2 (110187851), P5cr (110191177). Alternatively: L-Proline + NADP+ <=> (S)-1-Pyrroline-5-carboxylate + NADPH + H+ (R01251, EC 1.5.1.2). Catalysed by pyrroline-5-carboxylate reductase: P5cr-2, P5cr.
(4) L-Proline => (S)-1-Pyrroline-5-carboxylate. L-Proline + Quinone <=> (S)-1-Pyrroline-5-carboxylate + Hydroquinone (R01253, EC 1.5.5.2). Catalysed by proline dehydrogenase: slgA (110181663).

Reaction sequence 2
(1) L-Glutamate => L-Glutamyl 5-phosphate. ATP + L-Glutamate <=> ADP + L-Glutamyl 5-phosphate (R00239, EC 2.7.2.11). Catalysed by delta-1-pyrroline-5-carboxylate synthetase: P5CS (110179842).
(2) L-Glutamyl 5-phosphate => L-Glutamate 5-semialdehyde. L-Glutamate 5-semialdehyde + Orthophosphate + NADP+ <=> L-Glutamyl 5-phosphate + NADPH + H+ (R03313, EC 1.2.1.41). Catalysed by delta-1-pyrroline-5-carboxylate synthetase: P5CS.
(3) L-Glutamate 5-semialdehyde <=> (S)-1-Pyrroline-5-carboxylate. L-Glutamate 5-semialdehyde <=> (S)-1-Pyrroline-5-carboxylate + H2O (R03314). Non-enzymatic.
(4) (S)-1-Pyrroline-5-carboxylate <=> L-Proline. Reaction R01251 (P5cr-2, P5cr), as in step 3 of reaction sequence 1.

Reaction sequence 3
(1) L-Arginine => L-Ornithine. L-Arginine + H2O <=> L-Ornithine + Urea (R00551, EC 3.5.3.1). Catalysed by arginase: arg (110183078).
(2) L-Ornithine => Putrescine. L-Ornithine <=> Putrescine + CO2 (R00670, EC 4.1.1.17). Catalysed by ornithine decarboxylase: 110182897.

Reaction sequence 4 (genes listed for only part of it)
(1) Putrescine => N-Acetylputrescine. Reaction R01156. No gene is listed for this step.
(2) N-Acetylputrescine => N4-Acetylaminobutanal. N-Acetylputrescine + H2O + Oxygen <=> N4-Acetylaminobutanal + Ammonia + Hydrogen peroxide (R04025, EC 1.4.3.4). Catalysed by monoamine oxidase: shps (110176448).
(3) N4-Acetylaminobutanal => 4-Acetamidobutanoate. N4-Acetylaminobutanal + NAD+ + H2O <=> 4-Acetamidobutanoate + NADH + H+ (R05050, EC 1.2.1.3). Catalysed by aldehyde dehydrogenase (NAD+): Aldh (110183748), 110186575; aldehyde dehydrogenase family 7 member A1: Aldh7A1 (110190220).
(4) 4-Acetamidobutanoate => 4-Aminobutanoate. Reaction R01987. No gene is listed for this step.

Reaction sequence 5 (genes listed for only part of it)
(1) L-Arginine => Agmatine. Reaction R00566. No gene is listed for this step.
(2) Agmatine => Putrescine. Reaction R01157. No gene is listed for this step.
(3) New starting compound: S-Adenosyl-L-methionine => S-Adenosylmethioninamine. S-Adenosyl-L-methionine + H+ <=> S-Adenosylmethioninamine + CO2 (R00178, EC 4.1.1.50). Catalysed by S-adenosylmethionine decarboxylase: SamDC (110183338).
(4) S-Adenosylmethioninamine + Putrescine => Spermidine. S-Adenosylmethioninamine + Putrescine <=> 5'-Methylthioadenosine + Spermidine (R01920, EC 2.5.1.16). Catalysed by spermidine synthase: SpdS (110187938).

Further reactions
  L-Glutamate 5-semialdehyde => L-Glutamate. L-Glutamate 5-semialdehyde + NADP+ + H2O <=> L-Glutamate + NADPH + H+ (R13148, EC 1.2.1.88). Catalysed by 1-pyrroline-5-carboxylate dehydrogenase: 110190185, P5CDh1 (110191053), P5CDh2 (110191113).
  L-Arginine => L-Arginine phosphate. ATP + L-Arginine <=> ADP + L-Arginine phosphate (R00554, EC 2.7.3.3). Catalysed by arginine kinase: Argk1 (110190437), 110190439, 110191864.
  L-Arginine => N(omega)-Hydroxyarginine. L-Arginine + Oxygen + NADPH + H+ <=> N(omega)-Hydroxyarginine + NADP+ + H2O (R00558, EC 1.14.13.39). Catalysed by nitric-oxide synthase, brain: Nos (110183462).
  N(omega)-Hydroxyarginine => Nitric oxide. NADPH + 2 N(omega)-Hydroxyarginine + 2 Oxygen + H+ <=> NADP+ + 2 Nitric oxide + 2 L-Citrulline + 2 H2O (R00111, EC 1.14.13.39). Catalysed by nitric-oxide synthase, brain: Nos.
  4-Aminobutanoate => Homocarnosine. Homocarnosine + H2O <=> 4-Aminobutanoate + L-Histidine (R01992, EC 3.4.13.18). Catalysed by cytosolic nonspecific dipeptidase: Cndp2 (110189385).
  4-Aminobutyraldehyde => 4-Aminobutanoate. 4-Aminobutyraldehyde + NADP+ + H2O <=> 4-Aminobutanoate + NADPH + H+ (R01986, EC 1.2.1.3). Catalysed by aldehyde dehydrogenase (NAD+): Aldh, 110186575; aldehyde dehydrogenase family 7 member A1: Aldh7A1.
  4-Aminobutyraldehyde => 4-Aminobutanoate. 4-Aminobutyraldehyde + NAD+ + H2O <=> 4-Aminobutanoate + NADH + H+ (R02549, EC 1.2.1.3). Catalysed by aldehyde dehydrogenase (NAD+): Aldh, 110186575; aldehyde dehydrogenase family 7 member A1: Aldh7A1.
  Putrescine => N-Acetylputrescine. Acetyl-CoA + Putrescine <=> CoA + N-Acetylputrescine (R01154, EC 2.3.1.57). Catalysed by diamine N-acetyltransferase: 110188556.
  S-Adenosylmethioninamine + Spermidine => Spermine. S-Adenosylmethioninamine + Spermidine <=> 5'-Methylthioadenosine + Spermine (R02869, EC 2.5.1.22). Catalysed by spermine synthase: Sms (110179980).
  Spermine => Spermidine. Spermine + Oxygen + H2O <=> Spermidine + 3-Aminopropanal + Hydrogen peroxide (R09076, EC 1.5.3.16). Catalysed by spermine oxidase: 110187923, 110190577.
  L-Glutamate 5-semialdehyde => L-Glutamate. L-Glutamate 5-semialdehyde + NAD+ + H2O <=> L-Glutamate + NADH + H+ (R00245, EC 1.2.1.88). Catalysed by 1-pyrroline-5-carboxylate dehydrogenase: 110190185, P5CDh1, P5CDh2.
  (S)-1-Pyrroline-5-carboxylate => L-Glutamate. (S)-1-Pyrroline-5-carboxylate + NAD+ + 2 H2O <=> L-Glutamate + NADH + H+ (R00707, EC 1.2.1.88). Catalysed by 1-pyrroline-5-carboxylate dehydrogenase: 110190185, P5CDh1, P5CDh2.
  L-Proline => Hydroxyproline. L-Proline + 2-Oxoglutarate + Oxygen <=> Hydroxyproline + Succinate + CO2 (R01252, EC 1.14.11.2). Catalysed by prolyl 4-hydroxylase: 110177403, 110183021, PH4alphaSG2 (110186278), PH4alphaSG1 (110186281), 110186282, 110186284, 110186622, 110186623, 110186624, 110186625, 110186626, 110186627, PH4alphaMP (110186674), 110186675, 110186696, PH4alphaEFB (110186769), 110190886, 110190887, 110190888, 110190891, 110190893, 110191351, 110191352.
  L-1-Pyrroline-3-hydroxy-5-carboxylate => Hydroxyproline. Hydroxyproline + NAD+ <=> L-1-Pyrroline-3-hydroxy-5-carboxylate + NADH + H+ (R03291, EC 1.5.1.2). Catalysed by pyrroline-5-carboxylate reductase: P5cr-2, P5cr.
  L-1-Pyrroline-3-hydroxy-5-carboxylate => Hydroxyproline. Hydroxyproline + NADP+ <=> L-1-Pyrroline-3-hydroxy-5-carboxylate + NADPH + H+ (R03293, EC 1.5.1.2). Catalysed by pyrroline-5-carboxylate reductase: P5cr-2, P5cr.
  L-4-Hydroxyglutamate semialdehyde => L-erythro-4-Hydroxyglutamate. L-erythro-4-Hydroxyglutamate + NADH + H+ <=> L-4-Hydroxyglutamate semialdehyde + NAD+ + H2O (R05051, EC 1.2.1.88). Catalysed by 1-pyrroline-5-carboxylate dehydrogenase: 110190185, P5CDh1, P5CDh2.
  L-erythro-4-Hydroxyglutamate => (4R)-4-Hydroxy-2-oxoglutarate. L-erythro-4-Hydroxyglutamate + 2-Oxoglutarate <=> (4R)-4-Hydroxy-2-oxoglutarate + L-Glutamate (R05052, EC 2.6.1.1). Catalysed by aspartate aminotransferase, cytoplasmic: Got1 (110189258); aspartate aminotransferase, mitochondrial: Got2 (110181292).
  L-1-Pyrroline-3-hydroxy-5-carboxylate => L-erythro-4-Hydroxyglutamate. L-1-Pyrroline-3-hydroxy-5-carboxylate + NAD+ + 2 H2O <=> L-erythro-4-Hydroxyglutamate + NADH + H+ (R04444, EC 1.2.1.88). Catalysed by 1-pyrroline-5-carboxylate dehydrogenase: 110190185, P5CDh1, P5CDh2.
  L-1-Pyrroline-3-hydroxy-5-carboxylate => L-erythro-4-Hydroxyglutamate. L-1-Pyrroline-3-hydroxy-5-carboxylate + NADP+ + 2 H2O <=> L-erythro-4-Hydroxyglutamate + NADPH + H+ (R04445, EC 1.2.1.88). Catalysed by 1-pyrroline-5-carboxylate dehydrogenase: 110190185, P5CDh1, P5CDh2.
  D-Proline => 1-Pyrroline-2-carboxylate. D-Proline + Oxygen <=> 1-Pyrroline-2-carboxylate + Hydrogen peroxide (R02894, EC 1.4.3.3). Catalysed by D-amino-acid oxidase: Daao2 (110185822).
  Peptide => L-Proline. Peptide + H2O <=> L-Proline + Peptide (R00135, EC 3.4.11.5). Catalysed by cytosol aminopeptidase: S-Lap8 (110176287), loopin-1 (110180463), S-Lap4 (110184679), S-Lap3 (110184762), S-Lap5 (110189583), S-Lap7 (110189698), 110190205, S-Lap1 (110190337).

Name of this pathway: Arginine and proline metabolism - Drosophila serrata
KEGG pathway dsr00330
Class: Metabolism > Amino acid metabolism

Modules complete in this genome
  Polyamine biosynthesis, arginine => ornithine => putrescine (M00134)
  GABA biosynthesis, eukaryotes, putrescine => GABA (M00135)
  Proline biosynthesis, glutamate => proline (M00015)
  Proline degradation, proline => glutamate (M00970)
  Proline metabolism (M00972)
